# Sulfur metabolism - Nostoc flagelliforme
KEGG pathway nfl00920
Organism: Nostoc flagelliforme (Prokaryotes > Bacteria > Cyanobacteriota > Nostoc)
Projected from a reference pathway through KEGG orthologs, so not all of it need apply to this organism.
Class: Metabolism > Energy metabolism

## Assimilatory sulfate reduction, sulfate => H2S (module M00176, complete in this genome)
(1) Sulfate <=> Adenylyl sulfate. ATP + Sulfate <=> Diphosphate + Adenylyl sulfate (R00529, EC 2.7.7.4). Catalysed by sulfate adenylyltransferase: COO91_00528.
(2) Adenylyl sulfate => 3'-Phosphoadenylyl sulfate. ATP + Adenylyl sulfate <=> ADP + 3'-Phosphoadenylyl sulfate (R00509, EC 2.7.1.25). Catalysed by adenylylsulfate kinase: COO91_08802.
(3) 3'-Phosphoadenylyl sulfate => Sulfite. Thioredoxin + 3'-Phosphoadenylyl sulfate <=> Thioredoxin disulfide + Sulfite + Adenosine 3',5'-bisphosphate (R02021, EC 1.8.4.8). Catalysed by phosphoadenosine phosphosulfate reductase: COO91_03013.
(4) Sulfite <=> Hydrogen sulfide. Hydrogen sulfide + 6 Oxidized ferredoxin + 3 H2O <=> Sulfite + 6 Reduced ferredoxin + 6 H+ (R00859, EC 1.8.7.1). Catalysed by sulfite reductase (ferredoxin): COO91_02389.

## Cysteine biosynthesis, serine => cysteine (module M00021, complete in this genome)
(1) L-Serine => O-Acetyl-L-serine. L-Serine + Acetyl-CoA <=> O-Acetyl-L-serine + CoA (R00586, EC 2.3.1.30). Catalysed by serine O-acetyltransferase: COO91_01546, COO91_05484, COO91_06866, COO91_07591.
(2) O-Acetyl-L-serine + Hydrogen sulfide => L-Cysteine. O-Acetyl-L-serine + Hydrogen sulfide <=> L-Cysteine + Acetate (R00897, EC 2.5.1.47). Catalysed by cysteine synthase: COO91_01548, COO91_05134, COO91_05594, COO91_06382.

## Further reactions
  Thiosulfate => Tetrathionate. 2 Thiosulfate + Decylubiquinone <=> Tetrathionate + Decylubiquinol (R07177, EC 1.8.5.2). Catalysed by thiosulfate dehydrogenase (quinone) large subunit: COO91_05349.
  Sulfate <=> Adenylyl sulfate. ADP + Sulfate <=> Orthophosphate + Adenylyl sulfate (R00530, EC 2.7.7.5). Catalysed by sulfate adenylyltransferase (ADP) / ATP adenylyltransferase: COO91_05391.
  3'-Phosphoadenylyl sulfate => Adenylyl sulfate. 3'-Phosphoadenylyl sulfate + H2O <=> Adenylyl sulfate + Orthophosphate (R00508, EC 3.1.3.7). Catalysed by 3'(2'), 5'-bisphosphate nucleotidase: COO91_07577.
  Thiosulfate => Sulfite. Thiosulfate + Cyanide ion <=> Sulfite + Thiocyanate (R01931, EC 2.8.1.1). Catalysed by thiosulfate/3-mercaptopyruvate sulfurtransferase: COO91_01528, COO91_02285.
  L-Homoserine => O-Succinyl-L-homoserine. Succinyl-CoA + L-Homoserine <=> CoA + O-Succinyl-L-homoserine (R01777, EC 2.3.1.46). Catalysed by homoserine O-acetyltransferase/O-succinyltransferase: COO91_01752.
  Alkanesulfonate => Sulfite. Alkanesulfonate + Reduced FMN + Oxygen <=> Aldehyde + FMN + Sulfite + H2O (R07210, EC 1.14.14.5). Catalysed by FMN reductase: COO91_07984; alkanesulfonate monooxygenase: COO91_00685, COO91_01198, COO91_07923, COO91_07982, COO91_08770, COO91_10198, COO91_10201.
  Dimethyl sulfone => Methanesulfonic acid. Dimethyl sulfone + 2 Reduced FMN + 2 Oxygen <=> Methanesulfonic acid + Formaldehyde + 2 FMN + 2 H2O (R10203, EC 1.14.14.35). Catalysed by dimethylsulfone monooxygenase: COO91_08519, COO91_08522.
  Methanesulfonic acid => Sulfite. Methanesulfonic acid + Reduced FMN + Oxygen <=> FMN + Sulfite + H2O + Formaldehyde (R10206, EC 1.14.14.34, 1.14.14.5). Catalysed by FMN reductase: COO91_07984; alkanesulfonate monooxygenase: COO91_00685, COO91_01198, COO91_07923, COO91_07982, COO91_08770, COO91_10198, COO91_10201.

## Other genes on the map
  COO91_01536: cysP, sulfate transport system substrate-binding protein [K23163]
  COO91_09049: cysP, sulfate transport system substrate-binding protein [K23163]
  COO91_01538: cysU, sulfate transport system permease protein [K02046]
  COO91_01539: cysW, sulfate transport system permease protein [K02047]
  COO91_03840: cysA, sulfate transport system ATP-binding protein [K02045; EC 7.3.2.3]
  COO91_00669: ssuA, sulfonate transport system substrate-binding protein [K15553]
  COO91_00670: ssuA, sulfonate transport system substrate-binding protein [K15553]
  COO91_00671: ssuA, sulfonate transport system substrate-binding protein [K15553]
  COO91_00677: ssuA, sulfonate transport system substrate-binding protein [K15553]
  COO91_00930: ssuA, sulfonate transport system substrate-binding protein [K15553]
  COO91_00942: ssuA, sulfonate transport system substrate-binding protein [K15553]
  COO91_00944: ssuA, sulfonate transport system substrate-binding protein [K15553]
  COO91_01186: ssuA, sulfonate transport system substrate-binding protein [K15553]
  COO91_01197: ssuA, sulfonate transport system substrate-binding protein [K15553]
  COO91_01201: ssuA, sulfonate transport system substrate-binding protein [K15553]
  COO91_05205: ssuA, sulfonate transport system substrate-binding protein [K15553]
  COO91_07922: ssuA, sulfonate transport system substrate-binding protein [K15553]
  COO91_07979: ssuA, sulfonate transport system substrate-binding protein [K15553]
  COO91_08658: ssuA, sulfonate transport system substrate-binding protein [K15553]
  COO91_08769: ssuA, sulfonate transport system substrate-binding protein [K15553]
  COO91_08780: ssuA, sulfonate transport system substrate-binding protein [K15553]
  COO91_00687: ssuC, sulfonate transport system permease protein [K15554]
  COO91_07924: ssuC, sulfonate transport system permease protein [K15554]
  COO91_00688: ssuB, sulfonate transport system ATP-binding protein [K15555; EC 7.6.2.14]
  COO91_07925: ssuB, sulfonate transport system ATP-binding protein [K15555; EC 7.6.2.14]

## Modules complete in this genome
  Cysteine biosynthesis, serine => cysteine (M00021)
  Assimilatory sulfate reduction, sulfate => H2S (M00176)
